Organism: Pseudomonas alkylphenolica. Proteins placed by automatic annotation (unreviewed entries).

Member: molybdopterin synthase (EC 2.8.1.12). Genes: moaE (GPJ81_04995, A0A077F9P4)
  2 [molybdopterin-synthase sulfur-carrier protein]-C-terminal-Gly-aminoethanethioate + cyclic pyranopterin phosphate + H2O = molybdopterin + 2 [molybdopterin-synthase sulfur-carrier protein]-C-terminal Gly-Gly + 2 H(+) [RHEA:26333]
Member: molybdopterin molybdotransferase (EC 2.10.1.1). Genes: GPJ81_10955 (A0A6I6GYX4), GPJ81_08710 (A0A6I6H3L8)
  adenylyl-molybdopterin + molybdate = Mo-molybdopterin + AMP + H(+) [RHEA:35047]
Member: GTP 3',8-cyclase (EC 4.1.99.22). Genes: moaA (GPJ81_15540, A0A6I6GU41), moaA (GPJ81_11050, A0A6I6H7L4)
  GTP + AH2 + S-adenosyl-L-methionine = (8S)-3',8-cyclo-7,8-dihydroguanosine 5'-triphosphate + 5'-deoxyadenosine + L-methionine + A + H(+) [RHEA:49576]
Member: cyclic pyranopterin monophosphate synthase (EC 4.6.1.17). Genes: moaC (GPJ81_04985, A0A077F875)
  (8S)-3',8-cyclo-7,8-dihydroguanosine 5'-triphosphate = cyclic pyranopterin phosphate + diphosphate [RHEA:49580]
Other members. Genes: moaD (GPJ81_04990, A0A6I6H1T4), moaB (GPJ81_10950, A0A6I6HBV4), moaB (GPJ81_15550, A0A6I6HD32), moaB (GPJ81_08705, A0A6I6HGZ9)

Pathway: molybdopterin biosynthesis (cofactor biosynthesis) in Pseudomonas alkylphenolica.
